Organism: Thalassovita mangrovi. Proteins placed by automatic annotation (unreviewed entries).

Member: phenylacetate--CoA ligase (EC 6.2.1.30). Genes: paaF (GR167_09780, A0A6L8LHT8)
  2-phenylacetate + ATP + CoA = phenylacetyl-CoA + AMP + diphosphate [RHEA:20956]

Pathway: phenylacetate degradation (aromatic compound metabolism) in Thalassovita mangrovi.
